Phenylalanine metabolism - Picrophilus oshimae
KEGG pathway pto00360
Organism: Picrophilus oshimae (Prokaryotes > Archaea > Thermoplasmatota > Picrophilus)
Derived from the reference map by orthology, which does not show that the pathway is active here.
Class: Metabolism > Amino acid metabolism

[Reactions]
  (3S)-3-Hydroxyadipyl-CoA => 3-Oxoadipyl-CoA. (3S)-3-Hydroxyadipyl-CoA + NAD+ <=> 3-Oxoadipyl-CoA + NADH + H+ (R06941, EC 1.1.1.157). Catalysed by 3-hydroxybutyryl-CoA dehydrogenase: PTO1504.
  Phenylpyruvate <=> L-Phenylalanine. L-Phenylalanine + 2-Oxoglutarate <=> Phenylpyruvate + L-Glutamate (R00694, EC 2.6.1.1, 2.6.1.9). Catalysed by aspartate aminotransferase: PTO1109; histidinol-phosphate aminotransferase: PTO1297.
  Phenylpyruvate => 2-Hydroxyphenylacetate. Phenylpyruvate + Oxygen <=> 2-Hydroxyphenylacetate + CO2 (R01372, EC 1.13.11.27). Catalysed by 4-hydroxyphenylpyruvate dioxygenase: PTO1369.
